Pathway: Arachidonic acid metabolism - Juglans regia (English walnut)
KEGG pathway jre00590
Organism: Juglans regia (English walnut) (Eukaryotes > Plants > Eudicots > Walnut family)
Projected from a reference pathway through KEGG orthologs, so not all of it need apply to this organism.
Class: Metabolism > Lipid metabolism

[Reactions]
Phosphatidylcholine <=> Arachidonate. Phosphatidylcholine + H2O <=> 1-Acyl-sn-glycero-3-phosphocholine + Arachidonate (R01317, EC 3.1.1.4). Catalysed by secretory phospholipase A2: 108989599, 109007452, 109007453, 109007544; TAG lipase / steryl ester hydrolase / phospholipase A2 / LPA acyltransferase: 108988407, 109008399.
Prostaglandin H2 <=> Prostaglandin E2 (R02265, EC 5.3.99.3). Catalysed by microsomal prostaglandin-E synthase 2: 108980351, 109010439.
Prostaglandin E2 => Prostaglandin F2alpha. Prostaglandin F2alpha + NADP+ <=> Prostaglandin E2 + NADPH + H+ (R02581, EC 1.1.1.184, 1.1.1.189). Catalysed by carbonyl reductase 1: 109000478, 109005804, 109021483.
Leukotriene A4 => Leukotriene B4. Leukotriene A4 + H2O <=> Leukotriene B4 (R03057, EC 3.3.2.6). Catalysed by leukotriene-A4 hydrolase: 109014554.
Leukotriene C4 => Leukotriene D4. Leukotriene C4 + H2O <=> Leukotriene D4 + L-Glutamate (R09875, EC 3.4.19.14). Catalysed by gamma-glutamyltranspeptidase / glutathione hydrolase / leukotriene-C4 hydrolase: 109004134, 109010110, 109010233.
